# Phytohormone action > abscisic acid > biosynthesis > xanthoxin oxidase molybdopterin sulfurase (ABA3)

Organism: Lotus japonicus
Source: MapMan bin assignment (PLAZA 5.0)

Genes assigned to this bin (1):
- Lj3g0019331

Identifier: 11.1.1.6
Parent bin: Phytohormone action > abscisic acid > biosynthesis
